MapMan bin: RNA processing > pre-mRNA splicing > U2-type-intron-specific major spliceosome > U2 small nuclear ribonucleoprotein particle (snRNP) > pre-mRNA splicing factor (PHF5)
Species: Helianthus annuus
Database: MapMan bin assignment (PLAZA 5.0)
Identifier: 16.2.1.2.5
Parent bin: RNA processing > pre-mRNA splicing > U2-type-intron-specific major spliceosome > U2 small nuclear ribonucleoprotein particle (snRNP)

Genes assigned to this bin (2):
- HanXRQChr05g0133781
- HanXRQChr11g0343551
